# Thiamine metabolism - Acholeplasma oculi
KEGG pathway aoc00730
Organism: Acholeplasma oculi (Prokaryotes > Bacteria > Mycoplasmatota > Acholeplasma)
Genes are placed on KEGG's reference pathway by orthology. The organism may not use every step.
Class: Metabolism > Metabolism of cofactors and vitamins

[Reactions]
  Adenylyl-[sulfur-carrier protein] => Thiocarboxy-[sulfur-carrier protein]. [Enzyme]-S-sulfanylcysteine + Adenylyl-[sulfur-carrier protein] + Reduced acceptor <=> AMP + Thiocarboxy-[sulfur-carrier protein] + [Enzyme]-cysteine + Acceptor (R07461, EC 2.8.1.4). Catalysed by tRNA uracil 4-sulfurtransferase: thiI (Aocu_02970).
  Thiamin monophosphate => Thiamine. Thiamin monophosphate + H2O <=> Thiamine + Orthophosphate (R02135, EC 3.1.3.100). Catalysed by ribosome biogenesis GTPase / thiamine phosphate phosphatase: rsgA (Aocu_12090).
  Thiamine => Thiamin diphosphate. ATP + Thiamine <=> AMP + Thiamin diphosphate (R00619, EC 2.7.6.2). Catalysed by thiamine pyrophosphokinase: thiN (Aocu_12070).
  Thiamin diphosphate => Thiamin monophosphate. Thiamin diphosphate + H2O <=> Thiamin monophosphate + Orthophosphate (R00615, EC 3.6.1.-). Catalysed by ribosome biogenesis GTPase / thiamine phosphate phosphatase: rsgA.
  Thiamin diphosphate => Thiamin triphosphate. Thiamin diphosphate + ADP <=> Thiamin triphosphate + AMP (R11319, EC 2.7.4.3). Catalysed by adenylate kinase: adk (Aocu_13480).

[Compounds on the reference map, across all species]
NAD+; Pyridoxal phosphate; Pyruvate; Glycine; Thiamin diphosphate; L-Tyrosine; L-Cysteine; D-Glyceraldehyde 3-phosphate; Thiamine; Thiamin monophosphate; 4-Amino-5-hydroxymethyl-2-methylpyrimidine; Thiamine acetic acid; Thiamin triphosphate; Aminoimidazole ribotide; 5-(2-Hydroxyethyl)-4-methylthiazole; 4-Methyl-5-(2-phosphooxyethyl)thiazole; 4-Amino-2-methyl-5-(phosphooxymethyl)pyrimidine; 4-Amino-5-hydroxymethyl-2-methylpyrimidine diphosphate; Thiamine aldehyde; 1-Deoxy-D-xylulose 5-phosphate; Iminoglycine; Sulfur-carrier protein; [Enzyme]-cysteine; [Enzyme]-S-sulfanylcysteine; Adenylyl-[sulfur-carrier protein]; Thiocarboxy-[sulfur-carrier protein]; N-Formyl-4-amino-5-aminomethyl-2-methylpyrimidine; 2-[(2R,5Z)-2-Carboxy-4-methylthiazol-5(2H)-ylidene]ethyl phosphate; 2-(2-Carboxy-4-methylthiazol-5-yl)ethyl phosphate; 4-Amino-5-aminomethyl-2-methylpyrimidine; ADP-5-ethyl-4-methylthiazole-2-carboxylate

[Related pathways]
  Glycolysis / Gluconeogenesis; Purine metabolism; Glycine, serine and threonine metabolism; Cysteine and methionine metabolism; Phenylalanine, tyrosine and tryptophan biosynthesis
